ABA biosynthesis and mediated signaling

Organism: Echinochloa crus-galli
Source: Plant Reactome R-ECG-3899368

Inferred computationally, by protein orthology, from the curated rice pathway; names of forms and residue numbers follow that pathway's proteins.

Part of: Hormone signaling, transport, and metabolism
Contains the pathways:
- Abscisic acid biosynthesis
- Abscisic acid (ABA) mediated signaling

Members (sub-pathways included) (44): scaffold1.57, scaffold12.515, scaffold12.516, scaffold126.21, scaffold13.25, scaffold135.109, scaffold14.118, scaffold14.181, scaffold140.195, scaffold156.95, scaffold176.189, scaffold176.190, scaffold176.4, scaffold176.5, scaffold20.351, scaffold200.190, scaffold25.687, scaffold263.15, scaffold263.19, scaffold263.20, scaffold28.655, scaffold3.714, scaffold3.715, scaffold3.883, scaffold3.884, scaffold40.231, scaffold403.32, scaffold410.4, scaffold42.101, scaffold49.258, scaffold49.315, scaffold49.572, scaffold5.884, scaffold5.887, scaffold51.259, scaffold55.409, scaffold57.126, scaffold6.449, scaffold65.325, scaffold65.510, scaffold76.214, scaffold80.121, scaffold94.197, scaffold94.261